MapMan bin: Cytoskeleton organisation > microfilament network > actin polymerisation > formin actin filament elongation factor activities > group-II formin
Species: Durio zibethinus
Database: MapMan bin assignment (PLAZA 5.0)
Identifier: 20.2.2.6.2
Parent bin: Cytoskeleton organisation > microfilament network > actin polymerisation > formin actin filament elongation factor activities

Genes assigned to this bin (7):
- Duzib205G1063
- Duzib168G0448
- Duzib205G0144
- Duzib187G1225
- Duzib150G0452
- Duzib168G1284
- Duzib068G0582
